Organism: Malus domestica
Source: MapMan bin assignment (PLAZA 5.0)

4-epimerase (4):
MD05G1263800, MD17G1127400, MD09G1137100, MD10G1241500

Salvage (2):
MD08G1124400, MD15G1103100

Mutase (9):
MD04G1240800 MD06G1138300 MD06G1203900 MD09G1073400 MD12G1257700 MD14G1154400 MD14G1215200 MD16G1059200 MD17G1064900

MapMan bin: Carbohydrate metabolism > nucleotide sugar biosynthesis > UDP-L-arabinose biosynthesis
Identifier: 3.13.7
Parent bin: Carbohydrate metabolism > nucleotide sugar biosynthesis
Child terms with annotated genes: Carbohydrate metabolism > nucleotide sugar biosynthesis > UDP-L-arabinose biosynthesis > UDP-D-xylose 4-epimerase (4); Carbohydrate metabolism > nucleotide sugar biosynthesis > UDP-L-arabinose biosynthesis > salvage biosynthesis (2); Carbohydrate metabolism > nucleotide sugar biosynthesis > UDP-L-arabinose biosynthesis > UDP-L-arabinose mutase (9)
